Type IV secretion system in Changpingibacter yushuensis JY-X040

Genome GCF_014041995.1 (Actinomycetota); 2 of 18 orthologous groups present.

- VirB4, Type IV secretion system ATPase VirB4 (COG3451): H2O17_RS04145 (WP_182050481.1, 837 aa), H2O17_RS08830 (WP_182049346.1, 489 aa), H2O17_RS08845 (WP_182049349.1, 494 aa)
- VirD4, Type IV secretion/DNA transfer system ATPase VirD4/TraG/TraD (COG3505): H2O17_RS04000 (WP_182050452.1, 793 aa), H2O17_RS08855 (WP_182049351.1, 592 aa)
Not found in this genome: VirB1 (COG6031), VirB2 (COG3838), VirB3 (COG3702), VirB5 (COG6032), VirB6 (COG3704), VirB7 (COG6033), VirB8 (COG3736), VirB9 (COG3504), VirB10 (COG2948), VirB11 (COG0630), VirD2 (COG3843), VirJ (COG3946), TraF (COG4959), TrbD (COG5268), TrbF (COG3701), TrbL (COG3846)
